A KEGG organism pathway
Organism: Hymenobacter latericius (Prokaryotes > Bacteria > Bacteroidota > Hymenobacter)
Derived from the reference map by orthology, which does not show that the pathway is active here.
Only part of this genome's gene assignments is listed here.

## Reaction sequence 1 (genes listed for only part of it)
1. Lycopene <=> gamma-Carotene (R05341, EC 5.5.1.19). Catalysed by lycopene beta-cyclase: OIS50_14045.
2. gamma-Carotene <=> beta-Carotene (R03824, EC 5.5.1.19). Catalysed by lycopene beta-cyclase: OIS50_14045.
3. beta-Carotene => beta-Cryptoxanthin. Reaction R07558.
4. beta-Cryptoxanthin => Zeaxanthin. Reaction R07559.

## Further reactions
- 15-cis-Phytoene => all-trans-Phytofluene. 15-cis-Phytoene + Acceptor <=> all-trans-Phytofluene + Reduced acceptor (R09692, EC 1.3.99.28, 1.3.99.29, 1.3.99.31). Catalysed by phytoene desaturase: crtI (OIS50_08970).
- all-trans-Phytofluene => all-trans-zeta-Carotene. all-trans-Phytofluene + Acceptor <=> all-trans-zeta-Carotene + Reduced acceptor (R04787, EC 1.3.99.28, 1.3.99.29, 1.3.99.31). Catalysed by phytoene desaturase: crtI.
- all-trans-zeta-Carotene => all-trans-Neurosporene. all-trans-zeta-Carotene + Reduced acceptor + Oxygen <=> all-trans-Neurosporene + 2 H2O + Acceptor (R04798, EC 1.3.99.26, 1.3.99.28, 1.3.99.31). Catalysed by phytoene desaturase: crtI.
- all-trans-Neurosporene => Lycopene. all-trans-Neurosporene + Reduced acceptor + Oxygen <=> Lycopene + Acceptor + 2 H2O (R04800, EC 1.3.99.26, 1.3.99.31). Catalysed by phytoene desaturase: crtI.
- delta-Carotene <=> alpha-Carotene (R06962, EC 5.5.1.19). Catalysed by lycopene beta-cyclase: OIS50_14045.
- all-trans-Neurosporene <=> beta-Zeacarotene (R04801, EC 5.5.1.19). Catalysed by lycopene beta-cyclase: OIS50_14045.
- beta-Zeacarotene <=> 7,8-Dihydro-beta-carotene (R07856, EC 5.5.1.19). Catalysed by lycopene beta-cyclase: OIS50_14045.

This pathway is Carotenoid biosynthesis - Hymenobacter latericius.
KEGG pathway hyq00906
Class: Metabolism > Metabolism of terpenoids and polyketides

## Modules complete in this genome
- Zeaxanthin biosynthesis, lycopene => beta-carotene => zeaxanthin (M01045)
